# Sulfur metabolism - Actinomyces massiliensis
KEGG pathway amas00920
Organism: Actinomyces massiliensis (Prokaryotes > Bacteria > Actinomycetota > Actinomyces)
Projected from a reference pathway through KEGG orthologs, so not all of it need apply to this organism.
Class: Metabolism > Energy metabolism

Sulfur is an essential element for life and the metabolism of organic sulfur compounds plays an important role in the global sulfur cycle. Sulfur occurs in various oxidation states ranging from +6 in sulfate to -2 in sulfide (H2S). Sulfate reduction can occur in both an energy consuming assimilatory pathway and an energy producing dissimilatory pathway. The assimilatory pathway, which is found in a wide range of organisms, produces reduced sulfur compounds for the biosynthesis of S-containing amino acids and does not lead to direct excretion of sulfide. In the dissimilatory pathway, which is restricted to obligatory anaerobic bacterial and archaeal lineages, sulfate (or sulfur) is the terminal electron acceptor of the respiratory chain producing large quantities of inorganic sulfide. Both pathways start from the activation of sulfate by reaction with ATP to form adenylyl sulfate (APS). In the assimilatory pathway APS is converted to 3'-phosphoadenylyl sulfate (PAPS) and then reduced to sulfite, and sulfite is further reduced to sulfide by the assimilatory sulfite reductase. In the dissimilatory pathway APS is directly reduced to sulfite, and sulfite is further reduced to sulfide by the dissimilatory sulfite reductase. The capacity for oxidation of sulfur is quite widespread among bacteria and archaea, comprising phototrophs and chemolithoautotrophs. The SOX (sulfur-oxidation) system is a well-known sulfur oxidation pathway and is found in both photosynthetic and non-photosynthetic sulfur-oxidizing bacteria. Green sulfur bacteria and purple sulfur bacteria carry out anoxygenic photosynthesis with reduced sulfur compounds such as sulfide and elemental sulfur, as well as thiosulfate (in some species with the SOX system), as the electron donor for photoautotrophic growth. In some chemolithoautotrophic sulfur oxidizers (such as Thiobacillus denitrificans), it has been suggested that dissimilatory sulfur reduction enzymes operate in the reverse direction, forming a sulfur oxidation pathway from sulfite to APS and then to sulfate.

## Cysteine biosynthesis, serine => cysteine (module M00021, complete in this genome)
1. L-Serine => O-Acetyl-L-serine. L-Serine + Acetyl-CoA <=> O-Acetyl-L-serine + CoA (R00586, EC 2.3.1.30). Catalysed by serine O-acetyltransferase: cysE (QU670_04760).
2. O-Acetyl-L-serine + Hydrogen sulfide => L-Cysteine. O-Acetyl-L-serine + Hydrogen sulfide <=> L-Cysteine + Acetate (R00897, EC 2.5.1.47). Catalysed by cysteine synthase: cysK (QU670_04765).

## Assimilatory sulfate reduction, sulfate => H2S (module M00176, partly present)
1. Sulfate <=> Adenylyl sulfate. ATP + Sulfate <=> Diphosphate + Adenylyl sulfate (R00529, EC 2.7.7.4). Catalysed by sulfate adenylyltransferase subunit 1: QU670_04990; sulfate adenylyltransferase subunit 2: cysD (QU670_04995).
2. Adenylyl sulfate => 3'-Phosphoadenylyl sulfate. Reaction R00509. No gene is listed for this step.
3. 3'-Phosphoadenylyl sulfate => Sulfite. Thioredoxin + 3'-Phosphoadenylyl sulfate <=> Thioredoxin disulfide + Sulfite + Adenosine 3',5'-bisphosphate (R02021, EC 1.8.4.8). Catalysed by phosphoadenosine phosphosulfate reductase: QU670_05000.
4. Sulfite <=> Hydrogen sulfide. Hydrogen sulfide + 6 Oxidized ferredoxin + 3 H2O <=> Sulfite + 6 Reduced ferredoxin + 6 H+ (R00859, EC 1.8.7.1). Catalysed by sulfite reductase (ferredoxin): QU670_05005.

## Further reactions
- O-Succinyl-L-homoserine + Hydrogen sulfide => Succinate + L-Homocysteine. O-Succinyl-L-homoserine + Hydrogen sulfide <=> L-Homocysteine + Succinate (R01288, EC 2.5.1.48). Catalysed by cystathionine gamma-synthase: QU670_13905.
- L-Homoserine => O-Succinyl-L-homoserine. Succinyl-CoA + L-Homoserine <=> CoA + O-Succinyl-L-homoserine (R01777, EC 2.3.1.46). Catalysed by homoserine O-acetyltransferase/O-succinyltransferase: QU670_02610.
- Alkanesulfonate => Sulfite. Alkanesulfonate + Reduced FMN + Oxygen <=> Aldehyde + FMN + Sulfite + H2O (R07210, EC 1.14.14.5). Catalysed by FMN reductase: QU670_10415.
- Methanesulfonic acid => Sulfite. Methanesulfonic acid + Reduced FMN + Oxygen <=> FMN + Sulfite + H2O + Formaldehyde (R10206, EC 1.14.14.34, 1.14.14.5). Catalysed by FMN reductase: QU670_10415.

## Modules complete in this genome
- Cysteine biosynthesis, serine => cysteine (M00021)
